Coenzyme A biosynthesis in Hydrococcus rivularis NIES-593

Class: Cofactor biosynthesis. Proteins placed by automatic annotation (unreviewed entries).

Sub-pathway: CoA from (R)-pantothenate
Step 1 of 5: pantothenate kinase (EC 2.7.1.33). Genes: coaX (NIES593_13285, A0A1U7HF30)
  (R)-pantothenate + ATP = (R)-4'-phosphopantothenate + ADP + H(+) [RHEA:16373]
Step 4 of 5: pantetheine-phosphate adenylyltransferase (EC 2.7.7.3). Genes: coaD (NIES593_20665, A0A1U7H8P5)
  (R)-4'-phosphopantetheine + ATP + H(+) = 3'-dephospho-CoA + diphosphate [RHEA:19801]
Step 5 of 5: dephospho-CoA kinase (EC 2.7.1.24). Genes: coaE (NIES593_04200, A0A1U7HPM3)
  3'-dephospho-CoA + ATP = ADP + CoA + H(+) [RHEA:18245]
